XMP biosynthesis via de novo pathway in Kitasatospora xanthocidica

Class: Purine metabolism. Proteins placed by automatic annotation (unreviewed entries).

Sub-pathway: XMP from IMP
Step 1 of 1: IMP dehydrogenase (EC 1.1.1.205). Genes: guaB (DR950_21800, A0A372ZXL5)
  IMP + NAD(+) + H2O = XMP + NADH + H(+) [RHEA:11708]
